Organism: Cucumis sativus
Source: MapMan bin assignment (MapMan store resource 536)

Genes assigned to this bin (1):
- csav3_7g029440

MapMan bin: Photosynthesis > photophosphorylation > cytochrome b6/f complex > assembly > CCB cytochrome b6 maturation system (system IV) > assembly factor (CCB3)
Identifier: 1.1.2.9.1.3
Parent bin: Photosynthesis > photophosphorylation > cytochrome b6/f complex > assembly > CCB cytochrome b6 maturation system (system IV)
